Oxidative Phosphorylation in Pseudomonas rhizosphaerae DSM 16299
Subsystem of EMBL GEMs Pseudomonas rhizosphaerae DSM 16299, a genome-scale metabolic model of Pseudomonas rhizosphaerae DSM 16299. It holds 23 reactions and 54 genes.
The model file names no subsystems; reactions are grouped by the subsystem or pathway that their identifiers have in BiGG, VMH, KEGG or MetaCyc, so a group may be only a fragment of its pathway.

1. ATP synthase (four protons for one ATP) (periplasm) (ATPS4rpp), EC 3.6.3.14
   ADP [cytosol] + Phosphate [cytosol] + 4 H+ [periplasm] → ATP [cytosol] + 3 H+ [cytosol] + H2O [cytosol]
   Genes: WP_002555987.1 and WP_043192040.1 and WP_043192045.1 and WP_043192047.1 and WP_043192050.1 and WP_043192052.1 and WP_043192053.1 and WP_043192055.1

2. Cytochrome oxidase bd (ubiquinol-8: 2 protons) (CYTBD)
   2 H+ [cytosol] + 0.5 O2 [cytosol] + Ubiquinol-8 [cytosol] → H2O [cytosol] + Ubiquinone-8 [cytosol] + 2 H+ [extracellular space]
   Genes: WP_043186191.1 and WP_043186193.1

3. Cytochrome oxidase bd (ubiquinol-8: 2 protons) (periplasm) (CYTBDpp)
   2 H+ [cytosol] + 0.5 O2 [cytosol] + Ubiquinol-8 [cytosol] → H2O [cytosol] + Ubiquinone-8 [cytosol] + 2 H+ [periplasm]
   Genes: (WP_043186191.1 and WP_043186193.1) or (WP_043192777.1 and WP_043192778.1)

4. Cytochrome oxidase bo3 (ubiquinol-8: 4 protons) (periplasm) (CYTBO3_4pp)
   4 H+ [cytosol] + 0.5 O2 [cytosol] + Ubiquinol-8 [cytosol] → H2O [cytosol] + Ubiquinone-8 [cytosol] + 4 H+ [periplasm]
   Genes: WP_043186470.1 and WP_043186473.1 and WP_043186476.1 and WP_052393225.1

5. Glucose dehydrogenase (ubiquinone-8 as acceptor) (periplasm) (GLCDpp)
   Ubiquinone-8 [cytosol] + D-Glucose [periplasm] + H2O [periplasm] → Ubiquinol-8 [cytosol] + D-Gluconate [periplasm] + H+ [periplasm]
   Genes: WP_043184952.1 or WP_043187957.1 or WP_043189548.1

6. D-lactate dehydrogenase (LDH_D2)
   D-Lactate + Ubiquinone-8 → Pyruvate + Ubiquinol-8  (cytosol)
   Genes: WP_043188845.1

7. Pyruvate oxidase (POX)
   H2O + Pyruvate + Ubiquinone-8 → Acetate + CO2 + Ubiquinol-8  (cytosol)
   Genes: WP_043190579.1

8. L-Lactate dehydrogenase (ubiquinone) (L_LACD2), EC 1.1.2.3
   L-Lactate + Ubiquinone-8 → Pyruvate + Ubiquinol-8  (cytosol)
   Genes: WP_043190271.1

9. NADH dehydrogenase (ubiquinone-8 & 3 protons) (periplasm) (NADH16pp), EC 1.6.5.3
   4 H+ [cytosol] + NADH [cytosol] + Ubiquinone-8 [cytosol] → NAD+ [cytosol] + Ubiquinol-8 [cytosol] + 3 H+ [periplasm]
   Genes: WP_043190089.1 and WP_043190091.1 and WP_043190094.1 and WP_043190097.1 and WP_043190099.1 and WP_043190101.1 and WP_043190106.1 and WP_043190109.1 and WP_043190112.1 and WP_043190115.1 and WP_043190119.1 and WP_043190123.1 and WP_043190126.1

10. NADH dehydrogenase (ubiquinone-8 ) (NADH5)
   H+ + NADH + Ubiquinone-8 → NAD+ + Ubiquinol-8  (cytosol)
   Genes: WP_043192829.1

11. NADPH Quinone Reductase (Ubiquinone-8) (NADPHQR2)
   H+ + NADPH + Ubiquinone-8 → NADP+ + Ubiquinol-8  (cytosol)
   Genes: WP_043185646.1 or WP_043190868.1 or WP_043191979.1

12. NAD transhydrogenase (NADTRHD), EC 1.6.1.3
   NAD+ + NADPH → NADH + NADP+  (cytosol)
   Genes: WP_043190397.1 or (WP_043191873.1 and WP_043191875.1) or (WP_043191874.1 and WP_043191875.1)

13. Nitrite Reductase (NADH) (NTRIR2x), EC 1.7.1.4
   5 H+ + 3 NADH + Nitrite → 2 H2O + 3 NAD+ + Ammonium  (cytosol)
   Genes: WP_043187476.1 and WP_043187479.1

14. Succinate dehydrogenase (irreversible) (SUCDi)
   Ubiquinone-8 + Succinate → Fumarate + Ubiquinol-8  (cytosol)
   Genes: WP_043190637.1 and WP_043190640.1 and WP_043190643.1 and WP_043193659.1

15. NAD(P) transhydrogenase (THD2), EC 1.6.1.1
   NADH [cytosol] + NADP+ [cytosol] + 2 H+ [extracellular space] → 2 H+ [cytosol] + NAD+ [cytosol] + NADPH [cytosol]
   Genes: WP_043191873.1 and WP_043191875.1

16. NAD(P) transhydrogenase (periplasm) (THD2pp), EC 1.6.1.1
   NADH [cytosol] + NADP+ [cytosol] + 2 H+ [periplasm] → 2 H+ [cytosol] + NAD+ [cytosol] + NADPH [cytosol]
   Genes: WP_043191873.1 and WP_043191875.1

17. Thioredoxin reductase (NADPH) (TRDR), EC 1.8.1.9
   H+ + NADPH + Oxidized thioredoxin → NADP+ + Reduced thioredoxin  (cytosol)
   Genes: WP_043189227.1 or WP_043192391.1 or WP_043192573.1 or WP_043192962.1

18. Cytochrome oxidase bd (menaquinol-8: 2 protons) (periplasm) (CYTBD2pp)
   2 H+ [cytosol] + Menaquinol 8 [cytosol] + 0.5 O2 [cytosol] → H2O [cytosol] + Menaquinone 8 [cytosol] + 2 H+ [periplasm]
   Genes: WP_043186191.1 and WP_043186193.1

19. L-Lactate dehydrogenase (menaquinone) (L_LACD3), EC 1.1.2.3
   L-Lactate + Menaquinone 8 → Menaquinol 8 + Pyruvate  (cytosol)
   Genes: WP_043190271.1

20. NADH dehydrogenase (menaquinone-8 & 0 protons) (NADH10)
   H+ + Menaquinone 8 + NADH → Menaquinol 8 + NAD+  (cytosol)
   Genes: WP_043187468.1

21. NADPH Quinone Reductase (Menaquinone-8) (NADPHQR3)
   H+ + Menaquinone 8 + NADPH → Menaquinol 8 + NADP+  (cytosol)
   Genes: WP_043187468.1 or WP_043190868.1

22. NADPH Quinone Reductase (2-Demethylmenaquinone-8) (NADPHQR4)
   2-Demethylmenaquinone 8 + H+ + NADPH → 2-Demethylmenaquinol 8 + NADP+  (cytosol)
   Genes: WP_043190868.1

23. Trimethylamine N-oxide reductase (demethylmenaquinol 8) (TMAOR2e)
   2-Demethylmenaquinol 8 [cytosol] + H+ [extracellular space] + Trimethylamine N-oxide [extracellular space] → 2-Demethylmenaquinone 8 [cytosol] + H2O [extracellular space] + Trimethylamine [extracellular space]